# Protein biosynthesis > ribosome biogenesis > large ribosomal subunit (LSU) > LSU proteome > component RPP2

Organism: Dioscorea dumetorum
Source: MapMan bin assignment (PLAZA 5.0)

Genes assigned to this bin (4):
DDU123G0048, DDU550G0640, DDU854G0010, DDU879G0250

Identifier: 17.1.2.1.47
Parent bin: Protein biosynthesis > ribosome biogenesis > large ribosomal subunit (LSU) > LSU proteome
